Alanine, aspartate and glutamate metabolism - Agrobacterium sp. 33MFTa1.1
KEGG pathway agt00250
Organism: Agrobacterium sp. 33MFTa1.1 (Prokaryotes > Bacteria > Alphaproteobacteria > Agrobacterium)
Projected from a reference pathway through KEGG orthologs, so not all of it need apply to this organism.
Class: Metabolism > Amino acid metabolism

GABA (gamma-Aminobutyrate) shunt (module M00027, partly present):
1) L-Glutamate => 4-Aminobutanoate. Reaction R00261. No gene is listed for this step.
2) 4-Aminobutanoate <=> Succinate semialdehyde. 4-Aminobutanoate + Pyruvate <=> Succinate semialdehyde + L-Alanine (R10178, EC 2.6.1.96). Catalysed by 4-aminobutyrate---pyruvate transaminase: EYD00_21305.
3) Succinate semialdehyde => Succinate. Succinate semialdehyde + NAD+ + H2O <=> Succinate + NADH + H+ (R00713, EC 1.2.1.16). Catalysed by succinate-semialdehyde dehydrogenase / glutarate-semialdehyde dehydrogenase: EYD00_15645, EYD00_16280, EYD00_20655. Alternatively: Succinate semialdehyde + NADP+ + H2O <=> Succinate + NADPH + H+ (R00714, EC 1.2.1.16, 1.2.1.79). Catalysed by succinate-semialdehyde dehydrogenase / glutarate-semialdehyde dehydrogenase: EYD00_15645, EYD00_16280, EYD00_20655.

Further reactions:
- L-Glutamate <=> Ammonia + 2-Oxoglutarate. L-Glutamate + NAD+ + H2O <=> 2-Oxoglutarate + Ammonia + NADH + H+ (R00243, EC 1.4.1.2). Catalysed by glutamate dehydrogenase: EYD00_11915.
- L-Glutamate <=> Ammonia + 2-Oxoglutarate. L-Glutamate + NADP+ + H2O <=> 2-Oxoglutarate + Ammonia + NADPH + H+ (R00248, EC 1.4.1.13). Catalysed by glutamate synthase (NADPH) large chain: EYD00_12970, gltB (EYD00_17355); glutamate synthase (NADPH) small chain: EYD00_17350.
- L-Glutamine + 2-Oxoglutarate => L-Glutamate. 2 L-Glutamate + NADP+ <=> L-Glutamine + 2-Oxoglutarate + NADPH + H+ (R00114, EC 1.4.1.13). Catalysed by glutamate synthase (NADPH) large chain: EYD00_12970, gltB; glutamate synthase (NADPH) small chain: EYD00_17350.
- L-Glutamate => L-Glutamine. ATP + L-Glutamate + Ammonia <=> ADP + Orthophosphate + L-Glutamine (R00253, EC 6.3.1.2). Catalysed by glutamine synthetase: EYD00_01235, glnA (EYD00_06920), EYD00_08790, EYD00_13200, EYD00_10105.
- L-Glutamine => Ammonia + L-Glutamate. L-Glutamine + H2O <=> L-Glutamate + Ammonia (R00256, EC 3.5.1.2, 6.3.5.5). Catalysed by glutaminase: EYD00_07600; carbamoyl-phosphate synthase large subunit: carB (EYD00_08965); carbamoyl-phosphate synthase small subunit: carA (EYD00_08930); phosphoribosylformylglycinamidine synthase subunit PurQ / glutaminase: purQ (EYD00_07530).
- L-Glutamine => Carbamoyl phosphate. 2 ATP + L-Glutamine + HCO3- + H2O <=> 2 ADP + Orthophosphate + L-Glutamate + Carbamoyl phosphate (R00575, EC 6.3.5.5). Catalysed by carbamoyl-phosphate synthase large subunit: carB; carbamoyl-phosphate synthase small subunit: carA.
- L-Glutamine => D-Glucosamine 6-phosphate. L-Glutamine + D-Fructose 6-phosphate <=> L-Glutamate + D-Glucosamine 6-phosphate (R00768, EC 2.6.1.16). Catalysed by glutamine---fructose-6-phosphate transaminase (isomerizing): glmS (EYD00_07005), EYD00_11120, EYD00_23525, EYD00_23485.
- L-Glutamine => 5-Phosphoribosylamine. 5-Phosphoribosylamine + Diphosphate + L-Glutamate <=> L-Glutamine + 5-Phospho-alpha-D-ribose 1-diphosphate + H2O (R01072, EC 2.4.2.14). Catalysed by amidophosphoribosyltransferase: EYD00_03690.
- (S)-1-Pyrroline-5-carboxylate <=> L-Glutamate. (S)-1-Pyrroline-5-carboxylate + NAD+ + 2 H2O <=> L-Glutamate + NADH + H+ (R00707, EC 1.2.1.88). Catalysed by RHH-type transcriptional regulator, proline utilization regulon repressor / proline dehydrogenase / delta 1-pyrroline-5-carboxylate dehydrogenase: putA (EYD00_20070).
- (S)-1-Pyrroline-5-carboxylate <=> L-Glutamate. (S)-1-Pyrroline-5-carboxylate + NADP+ + 2 H2O <=> L-Glutamate + NADPH + H+ (R00708, EC 1.2.1.88). Catalysed by RHH-type transcriptional regulator, proline utilization regulon repressor / proline dehydrogenase / delta 1-pyrroline-5-carboxylate dehydrogenase: putA.
- L-Aspartate <=> Oxaloacetate. L-Aspartate + 2-Oxoglutarate <=> Oxaloacetate + L-Glutamate (R00355, EC 2.6.1.1). Catalysed by aspartate aminotransferase: EYD00_09055.
- L-Aspartate => Oxaloacetate. L-Aspartate + H2O + Oxygen <=> Oxaloacetate + Ammonia + Hydrogen peroxide (R00357, EC 1.4.3.16). Catalysed by L-aspartate oxidase: EYD00_19780.
- L-Aspartate => L-Alanine. L-Aspartate <=> L-Alanine + CO2 (R00397, EC 4.1.1.12). Catalysed by aspartate 4-decarboxylase: EYD00_17740.
- L-Asparagine => L-Aspartate. L-Asparagine + H2O <=> L-Aspartate + Ammonia (R00485, EC 3.5.1.1). Catalysed by L-asparaginase: EYD00_23540, EYD00_17395; L-asparaginase / beta-aspartyl-peptidase: EYD00_20855.
- L-Aspartate => Fumarate. L-Aspartate <=> Fumarate + Ammonia (R00490, EC 4.3.1.1). Catalysed by aspartate ammonia-lyase: EYD00_17405.
- L-Aspartate <=> D-Aspartate (R00491, EC 5.1.1.13). Catalysed by aspartate racemase: EYD00_19700, EYD00_24890.
- L-Aspartate => N6-(1,2-Dicarboxyethyl)-AMP. GTP + IMP + L-Aspartate <=> GDP + Orthophosphate + N6-(1,2-Dicarboxyethyl)-AMP (R01135, EC 6.3.4.4). Catalysed by adenylosuccinate synthase: EYD00_10265.
- N6-(1,2-Dicarboxyethyl)-AMP => Fumarate. N6-(1,2-Dicarboxyethyl)-AMP <=> Fumarate + AMP (R01083, EC 4.3.2.2). Catalysed by adenylosuccinate lyase: EYD00_07510.
- L-Aspartate => N-Carbamoyl-L-aspartate. Carbamoyl phosphate + L-Aspartate <=> Orthophosphate + N-Carbamoyl-L-aspartate (R01397, EC 2.1.3.2). Catalysed by aspartate carbamoyltransferase catalytic subunit: EYD00_04785.
- L-Aspartate => N-(L-Arginino)succinate. ATP + L-Citrulline + L-Aspartate <=> AMP + Diphosphate + N-(L-Arginino)succinate (R01954, EC 6.3.4.5). Catalysed by argininosuccinate synthase: EYD00_11420.
- N-(L-Arginino)succinate => Fumarate. N-(L-Arginino)succinate <=> Fumarate + L-Arginine (R01086, EC 4.3.2.1). Catalysed by argininosuccinate lyase: argH (EYD00_22475), argH (EYD00_16705), argH (EYD00_23575).
